Pathway: Valine, leucine and isoleucine biosynthesis - Polynucleobacter tropicus
KEGG pathway ptrp00290
Organism: Polynucleobacter tropicus (Prokaryotes > Bacteria > Betaproteobacteria > Polynucleobacter)
Genes are placed on KEGG's reference pathway by orthology. The organism may not use every step.
Class: Metabolism > Amino acid metabolism

[Valine/isoleucine biosynthesis, pyruvate => valine / 2-oxobutanoate => isoleucine (module M00019, complete in this genome)]
(1) Pyruvate => (S)-2-Acetolactate. (S)-2-Acetolactate + CO2 <=> 2 Pyruvate (R00226, EC 2.2.1.6). Catalysed by acetolactate synthase I/II/III large subunit: DCO17_04705, DCO17_05640; acetolactate synthase I/III small subunit: DCO17_04710.
(2) (S)-2-Acetolactate <=> 3-Hydroxy-3-methyl-2-oxobutanoic acid (R05071, EC 1.1.1.86). Catalysed by ketol-acid reductoisomerase: DCO17_04715.
(3) 3-Hydroxy-3-methyl-2-oxobutanoic acid <=> (R)-2,3-Dihydroxy-3-methylbutanoate. (R)-2,3-Dihydroxy-3-methylbutanoate + NADP+ <=> 3-Hydroxy-3-methyl-2-oxobutanoic acid + NADPH + H+ (R04440, EC 1.1.1.86). Catalysed by ketol-acid reductoisomerase: DCO17_04715.
Alternative to steps 2-3: (S)-2-Acetolactate => (R)-2,3-Dihydroxy-3-methylbutanoate. (R)-2,3-Dihydroxy-3-methylbutanoate + NADP+ <=> (S)-2-Acetolactate + NADPH + H+ (R04439, EC 1.1.1.86). Catalysed by ketol-acid reductoisomerase: DCO17_04715.
(4) (R)-2,3-Dihydroxy-3-methylbutanoate => 3-Methyl-2-oxobutanoic acid. (R)-2,3-Dihydroxy-3-methylbutanoate <=> 3-Methyl-2-oxobutanoic acid + H2O (R04441, EC 4.2.1.9). Catalysed by dihydroxy-acid dehydratase: ilvD (DCO17_04005).
(5) 3-Methyl-2-oxobutanoic acid => L-Valine. L-Valine + 2-Oxoglutarate <=> 3-Methyl-2-oxobutanoic acid + L-Glutamate (R01214, EC 2.6.1.42). Catalysed by branched-chain amino acid aminotransferase: DCO17_09080.
(6) New starting compound: 2-Oxobutanoate => (S)-2-Aceto-2-hydroxybutanoate. Pyruvate + 2-Oxobutanoate <=> (S)-2-Aceto-2-hydroxybutanoate + CO2 (R08648, EC 2.2.1.6). Catalysed by acetolactate synthase I/II/III large subunit: DCO17_04705, DCO17_05640; acetolactate synthase I/III small subunit: DCO17_04710.
(7) (S)-2-Aceto-2-hydroxybutanoate <=> (R)-3-Hydroxy-3-methyl-2-oxopentanoate (R05069, EC 1.1.1.86). Catalysed by ketol-acid reductoisomerase: DCO17_04715.
(8) (R)-3-Hydroxy-3-methyl-2-oxopentanoate <=> (R)-2,3-Dihydroxy-3-methylpentanoate. (R)-2,3-Dihydroxy-3-methylpentanoate + NADP+ <=> (R)-3-Hydroxy-3-methyl-2-oxopentanoate + NADPH + H+ (R05068, EC 1.1.1.86). Catalysed by ketol-acid reductoisomerase: DCO17_04715.
(9) (R)-2,3-Dihydroxy-3-methylpentanoate => (S)-3-Methyl-2-oxopentanoic acid. (R)-2,3-Dihydroxy-3-methylpentanoate <=> (S)-3-Methyl-2-oxopentanoic acid + H2O (R05070, EC 4.2.1.9). Catalysed by dihydroxy-acid dehydratase: ilvD.
(10) (S)-3-Methyl-2-oxopentanoic acid => L-Isoleucine. L-Isoleucine + 2-Oxoglutarate <=> (S)-3-Methyl-2-oxopentanoic acid + L-Glutamate (R02199, EC 2.6.1.42). Catalysed by branched-chain amino acid aminotransferase: DCO17_09080.

[Leucine biosynthesis, 2-oxoisovalerate => 2-oxoisocaproate (module M00432, complete in this genome)]
(1) 3-Methyl-2-oxobutanoic acid + Acetyl-CoA => alpha-Isopropylmalate. alpha-Isopropylmalate + CoA <=> Acetyl-CoA + 3-Methyl-2-oxobutanoic acid + H2O (R01213, EC 2.3.3.13). Catalysed by 2-isopropylmalate synthase: DCO17_04730.
(2) alpha-Isopropylmalate <=> (2R,3S)-3-Isopropylmalate. alpha-Isopropylmalate <=> 2-Isopropylmaleate + H2O (R03968, EC 4.2.1.33). Catalysed by 3-isopropylmalate/(R)-2-methylmalate dehydratase large subunit: leuC (DCO17_06140); 3-isopropylmalate/(R)-2-methylmalate dehydratase small subunit: leuD (DCO17_06130). Then: (2R,3S)-3-Isopropylmalate <=> 2-Isopropylmaleate + H2O (R04001, EC 4.2.1.33). Catalysed by 3-isopropylmalate/(R)-2-methylmalate dehydratase large subunit: leuC; 3-isopropylmalate/(R)-2-methylmalate dehydratase small subunit: leuD.
(3) (2R,3S)-3-Isopropylmalate => 4-Methyl-2-oxopentanoate. (2R,3S)-3-Isopropylmalate + NAD+ <=> (2S)-2-Isopropyl-3-oxosuccinate + NADH + H+ (R04426, EC 1.1.1.85). Catalysed by 3-isopropylmalate dehydrogenase: leuB (DCO17_06125). Then: 4-Methyl-2-oxopentanoate + CO2 <=> (2S)-2-Isopropyl-3-oxosuccinate (R01652). Non-enzymatic.

[Isoleucine biosynthesis, pyruvate => 2-oxobutanoate (module M00535, partly present)]
(1) Pyruvate => (R)-2-Methylmalate. Reaction R07399. No gene is listed for this step.
(2) (R)-2-Methylmalate => 2-Methylmaleate. (R)-2-Methylmalate <=> 2-Methylmaleate + H2O (R03896, EC 4.2.1.35). Catalysed by 3-isopropylmalate/(R)-2-methylmalate dehydratase large subunit: leuC; 3-isopropylmalate/(R)-2-methylmalate dehydratase small subunit: leuD.
(3) 2-Methylmaleate => D-erythro-3-Methylmalate. 2-Methylmaleate + H2O <=> D-erythro-3-Methylmalate (R03898, EC 4.2.1.35). Catalysed by 3-isopropylmalate/(R)-2-methylmalate dehydratase large subunit: leuC; 3-isopropylmalate/(R)-2-methylmalate dehydratase small subunit: leuD.
(4) D-erythro-3-Methylmalate => 2-Oxobutanoate. 2-Oxobutanoate + CO2 + NADH + H+ <=> D-erythro-3-Methylmalate + NAD+ (R00994, EC 1.1.1.85). Catalysed by 3-isopropylmalate dehydrogenase: leuB.

[Further reactions]
L-Threonine => 2-Oxobutanoate. L-Threonine <=> 2-Oxobutanoate + Ammonia (R00996, EC 4.3.1.19). Catalysed by threonine dehydratase: ilvA (DCO17_09455).
3-Methyl-2-oxobutanoic acid <=> L-Valine. L-Valine + Pyruvate <=> 3-Methyl-2-oxobutanoic acid + L-Alanine (R01215, EC 2.6.1.66). Catalysed by alanine-synthesizing transaminase: DCO17_02275.
L-Leucine <=> 4-Methyl-2-oxopentanoate. L-Leucine + 2-Oxoglutarate <=> 4-Methyl-2-oxopentanoate + L-Glutamate (R01090, EC 2.6.1.42). Catalysed by branched-chain amino acid aminotransferase: DCO17_09080.

[Compounds on the reference map, across all species]
Pyruvate; Acetyl-CoA; 2-Oxobutanoate; L-Leucine; 3-Methyl-2-oxobutanoic acid; L-Valine; L-Threonine; 4-Methyl-2-oxopentanoate; L-Isoleucine; (S)-3-Methyl-2-oxopentanoic acid; 2-Methylmaleate; alpha-Isopropylmalate; (R)-2-Methylmalate; 2-Isopropylmaleate; 3-Hydroxy-3-methyl-2-oxobutanoic acid; (2S)-2-Isopropyl-3-oxosuccinate; (R)-2,3-Dihydroxy-3-methylbutanoate; (2R,3S)-3-Isopropylmalate; (S)-2-Aceto-2-hydroxybutanoate; (R)-2,3-Dihydroxy-3-methylpentanoate; (S)-2-Acetolactate; D-erythro-3-Methylmalate; (R)-3-Hydroxy-3-methyl-2-oxopentanoate

[Modules complete in this genome]
Valine/isoleucine biosynthesis, pyruvate => valine / 2-oxobutanoate => isoleucine (M00019)
Isoleucine biosynthesis, threonine => 2-oxobutanoate => isoleucine (M00570)
Leucine biosynthesis, 2-oxoisovalerate => 2-oxoisocaproate (M00432)

[Related pathways]
Glycine, serine and threonine metabolism; Valine, leucine and isoleucine degradation; Pyruvate metabolism
